Organism: Pseudomonas tritici. Proteins placed by automatic annotation (unreviewed entries).

Sub-pathway: (R)-pantoate from 3-methyl-2-oxobutanoate
Step 1 of 2: 3-methyl-2-oxobutanoate hydroxymethyltransferase (EC 2.1.2.11). Genes: panB (HU722_0019895, A0A8H9YZP5), panB (HU722_0024990, A0A8I0CWJ5)
  (6R)-5,10-methylene-5,6,7,8-tetrahydrofolate + 3-methyl-2-oxobutanoate + H2O = 2-dehydropantoate + (6S)-5,6,7,8-tetrahydrofolate [RHEA:11824]
Step 2 of 2: 2-dehydropantoate 2-reductase (EC 1.1.1.169). Genes: HU722_0009485 (A0A8H9YT53), HU722_0023510 (A0A8I0CUA7)
  (R)-pantoate + NADP(+) = 2-dehydropantoate + NADPH + H(+) [RHEA:16233]

Sub-pathway: (R)-pantothenate from (R)-pantoate and beta-alanine
Step 1 of 1: pantoate--beta-alanine ligase (AMP-forming) (EC 6.3.2.1). Genes: panC (HU722_0024995, A0A8H9YP49)
  (R)-pantoate + beta-alanine + ATP = (R)-pantothenate + AMP + diphosphate + H(+) [RHEA:10912]

Pathway: (R)-pantothenate biosynthesis (cofactor biosynthesis) in Pseudomonas tritici.
